Organism: Paraburkholderia pallida. Proteins placed by automatic annotation (unreviewed entries).

Sub-pathway: isopentenyl diphosphate from 1-deoxy-D-xylulose 5-phosphate
Step 1 of 6: 1-deoxy-D-xylulose-5-phosphate reductoisomerase (EC 1.1.1.267). Genes: dxr (E1956_11400, A0A4V1AZ18)
  2-C-methyl-D-erythritol 4-phosphate + NADP(+) = 1-deoxy-D-xylulose 5-phosphate + NADPH + H(+) [RHEA:13717]
Step 2 of 6: 2-C-methyl-D-erythritol 4-phosphate cytidylyltransferase (EC 2.7.7.60). Genes: ispD (E1956_10250, A0A4P7CTZ7)
  2-C-methyl-D-erythritol 4-phosphate + CTP + H(+) = 4-CDP-2-C-methyl-D-erythritol + diphosphate [RHEA:13429]
Step 3 of 6: 4-(cytidine 5'-diphospho)-2-C-methyl-D-erythritol kinase (EC 2.7.1.148). Genes: ispE (E1956_01335, A0A4V1AYJ1)
  4-CDP-2-C-methyl-D-erythritol + ATP = 4-CDP-2-C-methyl-D-erythritol 2-phosphate + ADP + H(+) [RHEA:18437]
Step 4 of 6: 2-C-methyl-D-erythritol 2,4-cyclodiphosphate synthase (EC 4.6.1.12). Genes: ispF (E1956_10255, A0A4P7CP17)
  4-CDP-2-C-methyl-D-erythritol 2-phosphate = 2-C-methyl-D-erythritol 2,4-cyclic diphosphate + CMP [RHEA:23864]
Step 5 of 6: (E)-4-hydroxy-3-methylbut-2-enyl-diphosphate synthase (flavodoxin) (EC 1.17.7.3). Genes: ispG (E1956_11885, A0A4P7CWH4)
  (2E)-4-hydroxy-3-methylbut-2-enyl diphosphate + oxidized [flavodoxin] + H2O + 2 H(+) = 2-C-methyl-D-erythritol 2,4-cyclic diphosphate + reduced [flavodoxin] [RHEA:43604]
Step 6 of 6: 4-hydroxy-3-methylbut-2-enyl diphosphate reductase (EC 1.17.7.4). Genes: ispH (E1956_24985, A0A4P7D1L1)
  isopentenyl diphosphate + 2 oxidized [2Fe-2S]-[ferredoxin] + H2O = (2E)-4-hydroxy-3-methylbut-2-enyl diphosphate + 2 reduced [2Fe-2S]-[ferredoxin] + 2 H(+) [RHEA:24488]
  dimethylallyl diphosphate + 2 oxidized [2Fe-2S]-[ferredoxin] + H2O = (2E)-4-hydroxy-3-methylbut-2-enyl diphosphate + 2 reduced [2Fe-2S]-[ferredoxin] + 2 H(+) [RHEA:24825]
Step 6 of 6: 4-hydroxy-3-methylbut-2-enyl diphosphate reductase (EC 1.17.7.4). Genes: ispH (E1956_06550, A0A4P7CM74)
  dimethylallyl diphosphate + 2 oxidized [2Fe-2S]-[ferredoxin] + H2O = (2E)-4-hydroxy-3-methylbut-2-enyl diphosphate + 2 reduced [2Fe-2S]-[ferredoxin] + 2 H(+) [RHEA:24825]
  isopentenyl diphosphate + 2 oxidized [2Fe-2S]-[ferredoxin] + H2O = (2E)-4-hydroxy-3-methylbut-2-enyl diphosphate + 2 reduced [2Fe-2S]-[ferredoxin] + 2 H(+) [RHEA:24488]

Pathway: isopentenyl diphosphate biosynthesis via DXP pathway (isoprenoid biosynthesis) in Paraburkholderia pallida.
